Threonine biosynthesis in Temperatibacter marinus NBRC 110045

Genome GCF_031598375.1 (Alphaproteobacteria); 2 of 3 orthologous groups present.

- SrkA, Homoserine kinase (COG2334; EC 2.7.1.39): QGN29_RS14050 (WP_310798507.1, 317 aa)
  L-homoserine + ATP = O-phospho-L-homoserine + ADP + H(+)
- ThrC, Threonine synthase (COG0498; EC 4.2.3.1): QGN29_RS00830 (WP_310798746.1, 468 aa), QGN29_RS08095 (WP_310797348.1, 409 aa)
  O-phospho-L-homoserine + H2O = L-threonine + phosphate
Not found in this genome: ThrB (COG0083)
